EMBL GEMs Acetobacterium dehalogenans DSM 11527: NAD Metabolism
Organism: Acetobacterium dehalogenans DSM 11527
5 reactions and 3 genes.
The model file names no subsystems; reactions are grouped by the subsystem or pathway that their identifiers have in BiGG, VMH, KEGG or MetaCyc, so a group may be only a fragment of its pathway.

1. Nicotinate-mononucleotide adenylyltransferase (NADS2), EC 6.3.5.1
   ATP + Deamino-NAD+ + L-Glutamine + H2O -> AMP + L-Glutamate + H+ + NAD+ + Diphosphate  (cytosol)
   Genes: WP_026394683.1

2. Nicotinamide ribonucleotide phosphohydrolase (NMNHYD), EC 3.1.3.5
   H2O + NMN -> Phosphate + N Ribosylnicotinamide C11H15N2O5  (cytosol)
   Genes: WP_026393383.1 or WP_026394408.1

3. Purine nucleoside phosphorylase (PNP), EC 2.4.2.1
   Phosphate + N Ribosylnicotinamide C11H15N2O5 <-> H+ + Nicotinamide + Alpha-D-Ribose 1-phosphate  (cytosol)

4. Nucleotide phosphatase (NP1), EC 2.4.2.1
   H+ + Nicotinate + Alpha-D-Ribose 1-phosphate -> Phosphate + Nicotinate D-ribonucleoside  (cytosol)

5. Nicotinate D-ribonucleotide synthase (ATP) (NICRNS), EC 2.7.1.173
   ATP + Nicotinate D-ribonucleoside -> ADP + H+ + Nicotinate D-ribonucleotide  (cytosol)
   Genes: WP_026393383.1 or WP_026394408.1